One subsystem of Psychrobacter_glaciei_A18_bc62_testmultiplegenomes (TheMEMOLab/SalmonMicrobialGenomeAtlas_SMGA), a genome-scale metabolic model of Psychrobacter glaciei: 33 reactions and 18 genes.
The model file names no subsystems; reactions are grouped by the subsystem or pathway that their identifiers have in BiGG, VMH, KEGG or MetaCyc, so a group may be only a fragment of its pathway.

reaction | equation | compartment | EC | gene rule | PMID
Acetyl CoA carbon dioxide ligase ADP forming | ATP + Bicarbonate + Acetyl-CoA -> H+ + ADP + Phosphate + Malonyl CoA | cytosol | 6.4.1.2 | Psychrobacter_glaciei_A18_bc62__testmultiplegenomes.RAST.CDS.2496 or Psychrobacter_glaciei_A18_bc62__testmultiplegenomes.RAST.CDS.2072 | -
Malonyl CoA acyl carrier protein S malonyltransferase | H+ + Malonyl CoA + ACP <-> Coenzyme A + Malonyl-[acyl-carrier protein] | cytosol | 2.3.1.39, 2.3.1.85, 2.3.1.86 | Psychrobacter_glaciei_A18_bc62__testmultiplegenomes.RAST.CDS.2006 or Psychrobacter_glaciei_A18_bc62__testmultiplegenomes.RAST.CDS.2008 | -
Octanoyl acyl carrier protein malonyl acyl carrier protein C acyltransferase decarboxylating | Octanoyl-ACP (n-C8:0ACP) + Malonyl-[acyl-carrier protein] -> CO2 + 3 Oxodecanoyl acyl carrier protein + ACP | cytosol | 2.3.1.179, 2.3.1.180, 2.3.1.41 | Psychrobacter_glaciei_A18_bc62__testmultiplegenomes.RAST.CDS.76 or Psychrobacter_glaciei_A18_bc62__testmultiplegenomes.RAST.CDS.2983 | -
3R 3 Hydroxydecanoyl acyl carrier protein NADP plus oxidoreductase | Nicotinamide adenine dinucleotide phosphate + 3R 3 Hydroxydecanoyl acyl carrier protein <-> H+ + Nicotinamide adenine dinucleotide phosphate - reduced + 3 Oxodecanoyl acyl carrier protein | cytosol | 1.1.1.100, 2.3.1.85, 2.3.1.86 | Psychrobacter_glaciei_A18_bc62__testmultiplegenomes.RAST.CDS.2007 | -
acetyl CoA acyl carrier protein S acetyltransferase | Acetyl-CoA + ACP <-> Coenzyme A + Acetyl-ACP | cytosol | 2.3.1.179, 2.3.1.180, 2.3.1.38 | Psychrobacter_glaciei_A18_bc62__testmultiplegenomes.RAST.CDS.2006 | -
Acyl acyl carrier protein malonyl acyl carrier protein C acyltransferase decarboxylating | Malonyl-[acyl-carrier protein] + Acetyl-ACP -> CO2 + Acetoacetyl-ACP + ACP | cytosol | 2.3.1.179, 2.3.1.180, 2.3.1.41 | Psychrobacter_glaciei_A18_bc62__testmultiplegenomes.RAST.CDS.76 or Psychrobacter_glaciei_A18_bc62__testmultiplegenomes.RAST.CDS.2983 | -
Acyl carrier protein acetyltransferase | H+ + Coenzyme A + Palmitoyl-ACP (n-C16:0ACP) <-> Palmitoyl-CoA (n-C16:0CoA) + ACP | cytosol | - | Psychrobacter_glaciei_A18_bc62__testmultiplegenomes.RAST.CDS.2008 | -
3R 3 Hydroxybutanoyl acyl carrier protein NADP plus oxidoreductase | Nicotinamide adenine dinucleotide phosphate + 3R 3 Hydroxybutanoyl acyl carrier protein <-> Nicotinamide adenine dinucleotide phosphate - reduced + Acetoacetyl-ACP | cytosol | 1.1.1.100, 2.3.1.85, 2.3.1.86 | Psychrobacter_glaciei_A18_bc62__testmultiplegenomes.RAST.CDS.2007 | -
Tetradecanoyl acyl carrier protein malonyl acyl carrier protein C acyltransferase decarboxylating | Myristoyl-ACP (n-C14:0ACP) + Malonyl-[acyl-carrier protein] -> CO2 + 3 Oxohexadecanoyl acp + ACP | cytosol | 2.3.1.179, 2.3.1.180, 2.3.1.41 | Psychrobacter_glaciei_A18_bc62__testmultiplegenomes.RAST.CDS.76 or Psychrobacter_glaciei_A18_bc62__testmultiplegenomes.RAST.CDS.2983 | -
3R 3 Hydroxypalmitoyl acyl carrier protein NADP plus oxidoreductase | Nicotinamide adenine dinucleotide phosphate + 3R 3 Hydroxypalmitoyl acyl carrier protein <-> Nicotinamide adenine dinucleotide phosphate - reduced + 3 Oxohexadecanoyl acp | cytosol | 1.1.1.100, 2.3.1.85, 2.3.1.86 | Psychrobacter_glaciei_A18_bc62__testmultiplegenomes.RAST.CDS.2007 | -
dodecanoyl acyl carrier protein malonyl acyl carrier protein C acyltransferase decarboxylating | Dodecanoyl-ACP (n-C12:0ACP) + Malonyl-[acyl-carrier protein] -> CO2 + 3 Oxotetradecanoyl acyl carrier protein + ACP | cytosol | 2.3.1.179, 2.3.1.180, 2.3.1.41 | Psychrobacter_glaciei_A18_bc62__testmultiplegenomes.RAST.CDS.76 or Psychrobacter_glaciei_A18_bc62__testmultiplegenomes.RAST.CDS.2983 | -
3R 3 Hydroxytetradecanoyl acyl carrier protein NADP plus oxidoreductase | Nicotinamide adenine dinucleotide phosphate + (R)-3-Hydroxytetradecanoyl-[acyl-carrier protein] <-> Nicotinamide adenine dinucleotide phosphate - reduced + 3 Oxotetradecanoyl acyl carrier protein | cytosol | 1.1.1.100, 2.3.1.85, 2.3.1.86 | Psychrobacter_glaciei_A18_bc62__testmultiplegenomes.RAST.CDS.2007 | -
butyryl acyl carrier protein malonyl acyl carrier protein C acyltransferase decarboxylating | Butyryl-ACP (n-C4:0ACP) + Malonyl-[acyl-carrier protein] -> CO2 + 3 Oxohexanoyl acyl carrier protein + ACP | cytosol | 2.3.1.179, 2.3.1.180, 2.3.1.41 | Psychrobacter_glaciei_A18_bc62__testmultiplegenomes.RAST.CDS.76 or Psychrobacter_glaciei_A18_bc62__testmultiplegenomes.RAST.CDS.2983 | -
3R 3 Hydroxyhexanoyl acyl carrier protein NADP plus oxidoreductase | Nicotinamide adenine dinucleotide phosphate + 3 Hydroxyhexanoyl acp <-> Nicotinamide adenine dinucleotide phosphate - reduced + 3 Oxohexanoyl acyl carrier protein | cytosol | 1.1.1.100, 2.3.1.85, 2.3.1.86 | Psychrobacter_glaciei_A18_bc62__testmultiplegenomes.RAST.CDS.2007 | -
Decanoyl acyl carrier protein malonyl acyl carrier protein C acyltransferase decarboxylating | Decanoyl-ACP (n-C10:0ACP) + Malonyl-[acyl-carrier protein] -> CO2 + 3 Oxododecanoyl acyl carrier protein + ACP | cytosol | 2.3.1.179, 2.3.1.180, 2.3.1.41 | Psychrobacter_glaciei_A18_bc62__testmultiplegenomes.RAST.CDS.76 or Psychrobacter_glaciei_A18_bc62__testmultiplegenomes.RAST.CDS.2983 | -
3R 3 Hydroxydodecanoyl acyl carrier protein NADP plus oxidoreductase | Nicotinamide adenine dinucleotide phosphate + 3 Hydroxydodecanoyl acyl carrier protein <-> Nicotinamide adenine dinucleotide phosphate - reduced + 3 Oxododecanoyl acyl carrier protein | cytosol | 1.1.1.100, 2.3.1.85, 2.3.1.86 | Psychrobacter_glaciei_A18_bc62__testmultiplegenomes.RAST.CDS.2007 | -
hexanoyl acyl carrier protein malonyl acyl carrier protein C acyltransferase decarboxylating | H+ + Hexanoyl-ACP (n-C6:0ACP) + Malonyl-[acyl-carrier protein] -> CO2 + 3 Oxooctanoyl acyl carrier protein + ACP | cytosol | 2.3.1.179, 2.3.1.180, 2.3.1.41 | Psychrobacter_glaciei_A18_bc62__testmultiplegenomes.RAST.CDS.76 or Psychrobacter_glaciei_A18_bc62__testmultiplegenomes.RAST.CDS.2983 | -
3R 3 Hydroxyoctanoyl acyl carrier protein NADP plus oxidoreductase | Nicotinamide adenine dinucleotide phosphate + 3 Hydroxyoctanoyl acyl carrier protein <-> H+ + Nicotinamide adenine dinucleotide phosphate - reduced + 3 Oxooctanoyl acyl carrier protein | cytosol | 1.1.1.100, 2.3.1.85, 2.3.1.86 | Psychrobacter_glaciei_A18_bc62__testmultiplegenomes.RAST.CDS.2007 | -
FabH | Acetyl-CoA + Malonyl-[acyl-carrier protein] -> CO2 + Coenzyme A + Acetoacetyl-ACP | cytosol | 2.3.1.180 | Psychrobacter_glaciei_A18_bc62__testmultiplegenomes.RAST.CDS.1045 | -
Palmitate CoA ligase AMP forming | ATP + Coenzyme A + Hexadecanoate (n-C16:0) -> H+ + Diphosphate + AMP + Palmitoyl-CoA (n-C16:0CoA) | cytosol | 6.2.1.3 | Psychrobacter_glaciei_A18_bc62__testmultiplegenomes.RAST.CDS.2499 or Psychrobacter_glaciei_A18_bc62__testmultiplegenomes.RAST.CDS.1345 or Psychrobacter_glaciei_A18_bc62__testmultiplegenomes.RAST.CDS.1346 or Psychrobacter_glaciei_A18_bc62__testmultiplegenomes.RAST.CDS.115 or Psychrobacter_glaciei_A18_bc62__testmultiplegenomes.RAST.CDS.116 or Psychrobacter_glaciei_A18_bc62__testmultiplegenomes.RAST.CDS.2446 or Psychrobacter_glaciei_A18_bc62__testmultiplegenomes.RAST.CDS.753 or Psychrobacter_glaciei_A18_bc62__testmultiplegenomes.RAST.CDS.752 | -
Tetradecanoyl acyl carrier protein malonyl CoA C acyltransferasedecarboxylating oxoacyl and enoyl reducing | 2 H+ + Nicotinamide adenine dinucleotide - reduced + Trans-Tetradec-2-enoyl-[acyl-carrier protein] -> Nicotinamide adenine dinucleotide + Myristoyl-ACP (n-C14:0ACP) | cytosol | 1.3.1.9, 2.3.1.86 | Psychrobacter_glaciei_A18_bc62__testmultiplegenomes.RAST.CDS.1022 | -
3R 3 Hydroxybutanoyl acyl carrier protein hydro lyase | 3R 3 Hydroxybutanoyl acyl carrier protein <-> H2O + But-2-enoyl-[acyl-carrier protein] | cytosol | 4.2.1.58 | Psychrobacter_glaciei_A18_bc62__testmultiplegenomes.RAST.CDS.524 | -
Butyryl acyl carrier protein malonyl CoA C acyltransferasedecarboxylating oxoacyl and enoyl reducing | 2 H+ + Nicotinamide adenine dinucleotide - reduced + But-2-enoyl-[acyl-carrier protein] -> Nicotinamide adenine dinucleotide + Butyryl-ACP (n-C4:0ACP) | cytosol | 1.3.1.9, 2.3.1.86 | Psychrobacter_glaciei_A18_bc62__testmultiplegenomes.RAST.CDS.1022 | -
3R 3 Hydroxybutanoyl acyl carrier protein hydro lyase | 3 Hydroxyhexanoyl acp <-> H2O + Trans Hex 2 enoyl acp | cytosol | 2.3.1.85, 2.3.1.86, 4.2.1.58 | Psychrobacter_glaciei_A18_bc62__testmultiplegenomes.RAST.CDS.524 | -
Hexanoyl acyl carrier protein malonyl CoA C acyltransferasedecarboxylating oxoacyl and enoyl reducing | H+ + Nicotinamide adenine dinucleotide - reduced + Trans Hex 2 enoyl acp -> Nicotinamide adenine dinucleotide + Hexanoyl-ACP (n-C6:0ACP) | cytosol | 1.3.1.9, 2.3.1.86 | Psychrobacter_glaciei_A18_bc62__testmultiplegenomes.RAST.CDS.1022 | -
3R 3 Hydroxybutanoyl acyl carrier protein hydro lyase | 3 Hydroxydodecanoyl acyl carrier protein <-> H2O + Trans Dodec 2 enoyl acyl carrier protein | cytosol | 2.3.1.85, 2.3.1.86, 4.2.1.58 | Psychrobacter_glaciei_A18_bc62__testmultiplegenomes.RAST.CDS.524 | -
Dodecanoyl acyl carrier protein malonyl CoA C acyltransferasedecarboxylating oxoacyl and enoyl reducing | 2 H+ + Nicotinamide adenine dinucleotide - reduced + Trans Dodec 2 enoyl acyl carrier protein -> Nicotinamide adenine dinucleotide + Dodecanoyl-ACP (n-C12:0ACP) | cytosol | 1.3.1.9, 2.3.1.86 | Psychrobacter_glaciei_A18_bc62__testmultiplegenomes.RAST.CDS.1022 | -
3R 3 Hydroxypalmitoyl acyl carrier protein hydro lyase | 3R 3 Hydroxypalmitoyl acyl carrier protein <-> H2O + Trans-Hexadec-2-enoyl-[acyl-carrier protein] | cytosol | 2.3.1.85, 2.3.1.86, 4.2.1.61 | Psychrobacter_glaciei_A18_bc62__testmultiplegenomes.RAST.CDS.524 | -
Hexadecanoyl acyl carrier protein malonyl CoA C acyltransferasedecarboxylating oxoacyl and enoyl reducing | H+ + Nicotinamide adenine dinucleotide - reduced + Trans-Hexadec-2-enoyl-[acyl-carrier protein] -> Nicotinamide adenine dinucleotide + Palmitoyl-ACP (n-C16:0ACP) | cytosol | 1.3.1.9, 2.3.1.86 | Psychrobacter_glaciei_A18_bc62__testmultiplegenomes.RAST.CDS.1022 | -
3R 3 Hydroxybutanoyl acyl carrier protein hydro lyase | 3R 3 Hydroxydecanoyl acyl carrier protein -> H2O + H+ + Trans Dec 2 enoyl acyl carrier protein | cytosol | 2.3.1.85, 2.3.1.86, 4.2.1.58 | unknown gene | -
Decanoyl acyl carrier protein malonyl CoA C acyltransferasedecarboxylating oxoacyl and enoyl reducing | 2 H+ + Nicotinamide adenine dinucleotide - reduced + Trans Dec 2 enoyl acyl carrier protein -> Nicotinamide adenine dinucleotide + Decanoyl-ACP (n-C10:0ACP) | cytosol | 1.3.1.9, 2.3.1.86 | Psychrobacter_glaciei_A18_bc62__testmultiplegenomes.RAST.CDS.1022 | -
3R 3 Hydroxybutanoyl acyl carrier protein hydro lyase | 3 Hydroxyoctanoyl acyl carrier protein <-> H2O + Trans Oct 2 enoyl acp | cytosol | 2.3.1.85, 2.3.1.86, 4.2.1.58 | Psychrobacter_glaciei_A18_bc62__testmultiplegenomes.RAST.CDS.524 | -
Octanoyl acyl carrier protein malonyl CoA C acyltransferasedecarboxylating oxoacyl and enoyl reducing | H+ + Nicotinamide adenine dinucleotide - reduced + Trans Oct 2 enoyl acp -> Nicotinamide adenine dinucleotide + Octanoyl-ACP (n-C8:0ACP) | cytosol | 1.3.1.9, 2.3.1.86 | Psychrobacter_glaciei_A18_bc62__testmultiplegenomes.RAST.CDS.1022 | -

Subsystem: Fatty acid biosynthesis